L-tryptophan biosynthesis in Alkalicoccus saliphilus

Class: Amino-acid biosynthesis. Proteins placed by automatic annotation (unreviewed entries).

Sub-pathway: L-tryptophan from chorismate
Step 1 of 5: anthranilate synthase (EC 4.1.3.27). Genes: trpE (C6Y45_00195, A0A2T4UAD2)
  chorismate + L-glutamine = anthranilate + pyruvate + L-glutamate + H(+) [RHEA:21732]
Step 2 of 5: anthranilate phosphoribosyltransferase (EC 2.4.2.18). Genes: trpD (C6Y45_00190, A0A2T4UAD9)
  N-(5-phospho-beta-D-ribosyl)anthranilate + diphosphate = 5-phospho-alpha-D-ribose 1-diphosphate + anthranilate [RHEA:11768]
Step 4 of 5: indole-3-glycerol-phosphate synthase (EC 4.1.1.48). Genes: trpC (C6Y45_00185, A0A2T4UB40)
  1-(2-carboxyphenylamino)-1-deoxy-D-ribulose 5-phosphate + H(+) = (1S,2R)-1-C-(indol-3-yl)glycerol 3-phosphate + CO2 + H2O [RHEA:23476]
Step 5 of 5: tryptophan synthase (EC 4.2.1.20). Genes: trpA (C6Y45_00175, A0A2T4UAF0)
  (1S,2R)-1-C-(indol-3-yl)glycerol 3-phosphate + L-serine = D-glyceraldehyde 3-phosphate + L-tryptophan + H2O [RHEA:10532]
Step 5 of 5: tryptophan synthase (EC 4.2.1.20); phosphoribosylanthranilate isomerase (EC 5.3.1.24). Genes: trpF (C6Y45_00180, A0A2T4UAE3)
  (1S,2R)-1-C-(indol-3-yl)glycerol 3-phosphate + L-serine = D-glyceraldehyde 3-phosphate + L-tryptophan + H2O [RHEA:10532]
  N-(5-phospho-beta-D-ribosyl)anthranilate = 1-(2-carboxyphenylamino)-1-deoxy-D-ribulose 5-phosphate [RHEA:21540]
